Organism: Clostridium paraputrificum. Proteins placed by automatic annotation (unreviewed entries).

Sub-pathway: D-glyceraldehyde 3-phosphate and glycerone phosphate from D-tagatose 6-phosphate
Step 1 of 2: tagatose-6-phosphate kinase (EC 2.7.1.144). Genes: CP373A1_08970 (A0A173YV12), CP373A1_02000 (A0A174RH47)
  D-tagatofuranose 6-phosphate + ATP = D-tagatofuranose 1,6-bisphosphate + ADP + H(+) [RHEA:12420]
Step 2 of 2: tagatose-bisphosphate aldolase (EC 4.1.2.40). Genes: lacD (CP373A1_13040, A0A1B8RN17)
  D-tagatofuranose 1,6-bisphosphate = D-glyceraldehyde 3-phosphate + dihydroxyacetone phosphate [RHEA:22948]

Not placed at a step:
Other members. Genes: CP373A1_08975 (A0A1B8RP76)

Pathway: D-tagatose 6-phosphate degradation (carbohydrate metabolism) in Clostridium paraputrificum.
